Gut microbiome atlas model msp_1905: Glycolysis / Gluconeogenesis
Organism: unclassified Clostridiales 4 (metagenomic species pangenome msp_1905)
15 reactions.
The model file names no subsystems; reactions are grouped by the subsystem or pathway that their identifiers have in BiGG, VMH, KEGG or MetaCyc, so a group may be only a fragment of its pathway.

1. ATP:oxaloacetate carboxy-lyase (transphosphorylating), EC 4.1.1.49
   ATP + Oxaloacetate + H+ => ADP + CO2 + Phosphoenolpyruvate  (cytosol)

2. ATP:pyruvate O2-phosphotransferase, EC 2.7.1.40
   ADP + Phosphoenolpyruvate => ATP + Pyruvate  (cytosol)

3. (S)-Lactate:NAD+ oxidoreductase, EC 1.1.1.27
   NADH + Pyruvate + H+ => NAD + L-Lactate  (cytosol)

4. pyruvate:ferredoxin 2-oxidoreductase (CoA-acetylating), EC 1.2.7.1
   CoA + Pyruvate + 2 Oxidizedferredoxin => CO2 + Acetyl-CoA + 2 H+ + 2 Reducedferredoxin  (cytosol)

5. acetyl-CoA:enzyme N6-(dihydrolipoyl)lysine S-acetyltransferase, EC 2.3.1.12
   Acetyl-CoA + Dihydrolipoamide <=> CoA + S-Acetyldihydrolipoamide  (cytosol)

6. Ethanol:NAD+ oxidoreductase, EC 1.1.1.1, 1.1.1.71
   NAD + Ethanol <=> NADH + H+ + Acetaldehyde  (cytosol)

7. alpha-D-Glucose 1-phosphate 1,6-phosphomutase, EC 5.4.2.2, 5.4.2.5
   Glucose-1-phosphate <=> D-glucose-6-phosphate  (cytosol)

8. alpha-D-Glucose 6-phosphate ketol-isomerase, EC 5.1.3.15, 5.3.1.9
   D-glucose-6-phosphate <=> beta-D-Glucose 6-phosphate  (cytosol)

9. beta-D-Glucose 6-phosphate ketol-isomerase, EC 5.3.1.9
   beta-D-Glucose 6-phosphate <=> D-fructose-6-phosphate  (cytosol)

10. D-Glyceraldehyde-3-phosphate ketol-isomerase, EC 5.3.1.1
   Glyceraldehyde3-phosphate <=> Glycerone-phosphate  (cytosol)

11. D-Glyceraldehyde-3-phosphate:NAD+ oxidoreductase(phosphorylating), EC 1.2.1.12, 1.2.1.13, 1.2.1.59
   NAD + Phosphate + Glyceraldehyde3-phosphate <=> NADH + 1,3-Bisphospho-D-glycerate  (cytosol)

12. ATP:3-phospho-D-glycerate 1-phosphotransferase, EC 2.7.2.3
   ADP + 1,3-Bisphospho-D-glycerate => ATP + H+ + 3-Phosphoglycerate  (cytosol)

13. 2-Phospho-D-glycerate 2,3-phosphomutase, EC 5.4.2.1, 5.4.2.4
   2-Phospho-D-glycerate <=> 3-Phosphoglycerate  (cytosol)

14. alpha-D-Glucose 1-epimerase, EC 5.1.3.3
   D-Glucose <=> beta-D-Glucose  (cytosol)

15. ATP:D-glucose 6-phosphotransferase, EC 2.7.1.1, 2.7.1.2
   ATP + beta-D-Glucose => ADP + beta-D-Glucose 6-phosphate  (cytosol)